Lipoprotein biosynthesis (N-acyl transfer) in Streptomyces toyocaensis

Class: Protein modification. Proteins placed by automatic annotation (unreviewed entries).

Member: apolipoprotein N-acyltransferase (EC 2.3.1.269). Genes: lnt (BU52_25915, A0A081XL24), lnt (BU52_17640, A0A081XQW4)
  N-terminal S-1,2-diacyl-sn-glyceryl-L-cysteinyl-[lipoprotein] + a glycerophospholipid = N-acyl-S-1,2-diacyl-sn-glyceryl-L-cysteinyl-[lipoprotein] + a 2-acyl-sn-glycero-3-phospholipid + H(+) [RHEA:48228]
